Pathway: Nicotinate and nicotinamide metabolism - Polyangium aurulentum
KEGG pathway pauu00760
Organism: Polyangium aurulentum (Prokaryotes > Bacteria > Myxococcota > Polyangium)
The steps and any description are KEGG's general ones. This genome's genes are matched to them by orthology.
Class: Metabolism > Metabolism of cofactors and vitamins

NAD biosynthesis, aspartate => quinolinate => NAD (module M00115, complete in this genome)
(1) L-Aspartate => Iminoaspartate. L-Aspartate + Oxygen <=> Iminoaspartate + Hydrogen peroxide (R00481, EC 1.4.3.16). Catalysed by L-aspartate oxidase: E8A73_011600, nadB (E8A73_015265).
(2) Iminoaspartate => Quinolinate. Quinolinate + 2 H2O + Orthophosphate <=> Iminoaspartate + Glycerone phosphate (R04292, EC 2.5.1.72). Catalysed by quinolinate synthase: nadA (E8A73_016965).
(3) Quinolinate => Nicotinate D-ribonucleotide. Nicotinate D-ribonucleotide + Diphosphate + CO2 <=> Quinolinate + 5-Phospho-alpha-D-ribose 1-diphosphate (R03348, EC 2.4.2.19). Catalysed by nicotinate-nucleotide pyrophosphorylase (carboxylating): nadC (E8A73_044260).
(4) Nicotinate D-ribonucleotide <=> Deamino-NAD+. ATP + Nicotinate D-ribonucleotide <=> Diphosphate + Deamino-NAD+ (R03005, EC 2.7.7.18). Catalysed by nicotinate-nucleotide adenylyltransferase: E8A73_026730.
(5) Deamino-NAD+ => NAD+. ATP + Deamino-NAD+ + L-Glutamine + H2O <=> AMP + Diphosphate + NAD+ + L-Glutamate (R00257, EC 6.3.5.1). Catalysed by NAD+ synthase (glutamine-hydrolysing): nadE (E8A73_016130).

Further reactions
Nicotinate D-ribonucleotide <=> Nicotinate. Nicotinate D-ribonucleotide + Diphosphate + ADP + Orthophosphate <=> Nicotinate + 5-Phospho-alpha-D-ribose 1-diphosphate + ATP + H2O + H+ (R01724, EC 6.3.4.21). Catalysed by nicotinate phosphoribosyltransferase: E8A73_012640, E8A73_034625.
Nicotinate D-ribonucleotide => Nicotinate D-ribonucleoside. Nicotinate D-ribonucleotide + H2O <=> Nicotinate D-ribonucleoside + Orthophosphate (R03346, EC 3.1.3.5). Catalysed by 5'-nucleotidase: E8A73_012070; 5'/3'-nucleotidase: surE (E8A73_047965); 5'-nucleotidase / UDP-sugar diphosphatase: E8A73_023925.
Nicotinate D-ribonucleoside <=> Nicotinate. Nicotinate D-ribonucleoside + Orthophosphate <=> Nicotinate + alpha-D-Ribose 1-phosphate + H+ (R02295, EC 2.4.2.1). Catalysed by purine-nucleoside phosphorylase: E8A73_047460.
Deamino-NAD+ => Nicotinate D-ribonucleotide. Deamino-NAD+ + H2O <=> AMP + Nicotinate D-ribonucleotide (R03004, EC 3.6.1.22, 3.6.1.9). Catalysed by NAD+ diphosphatase: nudC (E8A73_024020); nucleoside triphosphate diphosphatase: mazG (E8A73_030480).
Nicotinamide => Nicotinate. Nicotinamide + H2O <=> Nicotinate + Ammonia (R01268, EC 3.5.1.19). Catalysed by nicotinamidase/pyrazinamidase: E8A73_034630.
NAD+ => Nicotinamide D-ribonucleotide. NAD+ + H2O <=> AMP + Nicotinamide D-ribonucleotide (R00103, EC 3.6.1.22, 3.6.1.9). Catalysed by NAD+ diphosphatase: nudC; nucleoside triphosphate diphosphatase: mazG.
Nicotinamide D-ribonucleotide <=> NAD+. ATP + Nicotinamide D-ribonucleotide <=> Diphosphate + NAD+ (R00137, EC 2.7.7.18). Catalysed by nicotinate-nucleotide adenylyltransferase: E8A73_026730.
NAD+ => NADP+. ATP + NAD+ <=> ADP + NADP+ (R00104, EC 2.7.1.23). Catalysed by NAD+ kinase: E8A73_011385.
NAD+ <=> NADP+. NADPH + NAD+ <=> NADP+ + NADH (R00112, EC 1.6.1.1). Catalysed by NAD(P) transhydrogenase: sthA (E8A73_004160).
NAD+ => Nicotinamide. NAD+ + Histone N6-acetyl-L-lysine + H2O <=> Nicotinamide + Histone-L-lysine + O-Acetyl-ADP-ribose + H+ (R10633, EC 2.3.1.286). Catalysed by NAD-dependent protein deacetylase/lipoamidase: E8A73_032400, E8A73_041000.
NAD+ => Nicotinamide. NAD+ + Protein N6-acetyl-L-lysine + H2O <=> Nicotinamide + Protein lysine + O-Acetyl-ADP-ribose + H+ (R10634, EC 2.3.1.286). Catalysed by NAD-dependent protein deacetylase/lipoamidase: E8A73_032400, E8A73_041000.
NAD+ <=> NADP+. NADPH + NAD+ + H+ <=> NADP+ + NADH + H+ (R13176, EC 7.1.1.1). Catalysed by proton-translocating NAD(P)+ transhydrogenase subunit alpha: E8A73_029585; proton-translocating NAD(P)+ transhydrogenase subunit beta: E8A73_029580.
Nicotinamide D-ribonucleotide => Nicotinamide-beta-riboside. Nicotinamide D-ribonucleotide + H2O <=> Nicotinamide-beta-riboside + Orthophosphate (R02323, EC 3.1.3.5). Catalysed by 5'-nucleotidase: E8A73_012070; 5'/3'-nucleotidase: surE; 5'-nucleotidase / UDP-sugar diphosphatase: E8A73_023925.
Nicotinamide-beta-riboside <=> Nicotinamide. Nicotinamide-beta-riboside + Orthophosphate <=> Nicotinamide + alpha-D-Ribose 1-phosphate (R02294, EC 2.4.2.1). Catalysed by purine-nucleoside phosphorylase: E8A73_047460.

Compounds on the reference map, across all species
NAD+; NADP+; Pyruvate; Succinate; L-Aspartate; Glycerone phosphate; Fumarate; Nicotinamide; Propanoate; Succinate semialdehyde; Nicotinate; 4-Aminobutanoate; Nicotinamide D-ribonucleotide; Nicotine; Deamino-NAD+; 2,3-Dimethylmaleate; 6-Hydroxynicotinate; (S)-6-Hydroxynicotine; 2,5-Dihydroxypyridine; Nicotinate D-ribonucleotide; 6-Hydroxypseudooxynicotine; Maleic acid; Maleamate; Methylitaconate; 1-Methylnicotinamide; 2-Methyleneglutarate; (R)-6-Hydroxynicotine; 2,6-Dihydroxypyridine; Nicotinamide-beta-riboside; 2,3,6-Trihydroxypyridine; (2R,3S)-2,3-Dimethylmalate; Quinolinate; 6-Oxo-1,4,5,6-tetrahydronicotinate; Nicotinurate; Iminoaspartate; Nicotinate D-ribonucleoside; N1-Methyl-2-pyridone-5-carboxamide; N1-Methyl-4-pyridone-5-carboxamide; 1-Methylpyrrolinium; 2,6-Dihydroxynicotinate; 2,6-Dihydroxypseudooxynicotine; 4-Methylaminobutyrate; 2,6-Dihydroxy-N-methylmyosmine; Blue pigment; 2-Formylglutarate; (R)-Nicotine; (S)-2-(Hydroxymethyl)glutarate; N-Formylmaleamic acid; 4-Oxo-1-(3-pyridyl)-1-butanone; 3-Succinoylpyridine; 6-Hydroxy-3-succinoylpyridine; Pseudooxynicotine; 3,3'-Bipyridine-2,2',5,5',6,6'-hexol; 5-(N-Methyl-4,5-dihydro-1H-pyrrol-2-yl)pyridin-2-ol; N-Methylmyosmine

Modules complete in this genome
NAD biosynthesis, aspartate => quinolinate => NAD (M00115)

Related pathways
Citrate cycle (TCA cycle); Alanine, aspartate and glutamate metabolism; Tryptophan metabolism; Pyruvate metabolism; C5-Branched dibasic acid metabolism
